Organism: Capsicum annuum
Source: MapMan bin assignment (PLAZA 5.0)

Genes assigned to this bin (3):
- CAN.G1329.25
- CAN.G236.11
- CAN.G841.7

MapMan bin: RNA processing > RNA 3'-end processing > mRNA polyadenylation > Cleavage and Polyadenylation Specificity Factor (CPSF) complex > ubiquitin ligase component PQT3/MPE1
Identifier: 16.3.1.2.8
Parent bin: RNA processing > RNA 3'-end processing > mRNA polyadenylation > Cleavage and Polyadenylation Specificity Factor (CPSF) complex
